RNA polymerase - Francisella noatunensis subsp. noatunensis
KEGG pathway fnn03020
Organism: Francisella noatunensis subsp. noatunensis (Prokaryotes > Bacteria > other Gammaproteobacteria > Francisella)
Projected from a reference pathway through KEGG orthologs, so not all of it need apply to this organism.
Class: Genetic Information Processing > Transcription

Genes:
  rpoB (FSC774_08005): DNA-directed RNA polymerase subunit beta [K03043; EC 2.7.7.6]
  rpoC (FSC774_08000): DNA-directed RNA polymerase subunit beta' [K03046; EC 2.7.7.6]
  FSC774_04350: DNA-directed RNA polymerase subunit alpha [K03040; EC 2.7.7.6]
  FSC774_07625: DNA-directed RNA polymerase subunit alpha [K03040; EC 2.7.7.6]
  FSC774_02925: DNA-directed RNA polymerase subunit omega [K03060; EC 2.7.7.6]
